# Protein modification

Organism: Selaginella moellendorffii
Source: MapMan bin assignment (PLAZA 5.0)

Protein modification > glycosylation (66):
SMO137G0293, SMO118G0372, SMO329G0033, SMO356G0486, SMO142G0035, SMO238G0034, SMO334G0063, SMO358G0027, SMO358G0259, SMO117G0345, SMO364G0515, SMO239G0002, SMO141G0039, SMO215G0010, SMO353G0172, SMO111G0079, SMO111G0159, SMO174G0078, SMO351G0034, SMO112G0012, SMO203G0113, SMO347G0263, SMO142G0075, SMO241G0007, SMO356G0065,
SMO147G0298, SMO358G0743, SMO367G0757, SMO347G0623, SMO143G0166, SMO196G0061, SMO232G0036, SMO241G0025, SMO200G0019, SMO143G0258, SMO358G0678, SMO134G0201, SMO348G0028, SMO228G0096, SMO351G0521, SMO201G0157, SMO117G0136, SMO133G0027, SMO367G0218, SMO232G0030, SMO351G0289, SMO329G0009, SMO112G0048, SMO358G0537, SMO232G0042,
SMO200G0224, SMO232G0137, SMO147G0209, SMO347G0076, SMO232G0097, SMO143G0317, SMO137G0039, SMO358G0350, SMO140G0053, SMO200G0031, SMO196G0126, SMO367G1219, SMO134G0264, SMO358G0322, SMO171G0140, SMO367G0753

Protein modification > methylation (10):
- SMO304G0051
- SMO117G0139
- SMO304G0113
- SMO365G0062
- SMO304G0004
- SMO014G0029
- SMO014G0007
- SMO359G0001
- SMO145G0055
- SMO176G0009

Protein modification > targeting peptide maturation (40):
SMO347G0219 SMO111G0122 SMO115G0276 SMO244G0024 SMO117G0298 SMO364G0480 SMO339G0056 SMO163G0076 SMO119G0503 SMO197G0059 SMO174G0097 SMO169G0211 SMO119G0363 SMO351G0302 SMO145G0172 SMO115G0288 SMO234G0078 SMO172G0078 SMO351G0125 SMO337G0115 SMO200G0188 SMO165G0003 SMO176G0004 SMO334G0087 SMO172G0186
SMO184G0012 SMO230G0081 SMO174G0222 SMO365G0010 SMO358G0241 SMO201G0124 SMO115G0005 SMO270G0131 SMO232G0043 SMO347G0008 SMO367G0154 SMO329G0052 SMO117G0314 SMO347G0168 SMO117G0011

Protein modification > cysteine disulfide formation (16):
SMO092G0001 SMO118G0076 SMO119G0150 SMO144G0167 SMO145G0025 SMO146G0260 SMO164G0065 SMO165G0060 SMO172G0176 SMO201G0065 SMO232G0067 SMO270G0056 SMO306G0009 SMO347G0292 SMO351G0322 SMO356G0763

Protein modification > protein folding (44):
- SMO111G0227
- SMO115G0312
- SMO116G0086
- SMO116G0346
- SMO117G0290
- SMO137G0167
- SMO137G0309
- SMO143G0281
- SMO145G0007
- SMO145G0045
- SMO146G0026
- SMO146G0274
- SMO165G0118
- SMO166G0071
- SMO171G0021
- SMO200G0018
- SMO201G0054
- SMO201G0180
- SMO203G0114
- SMO203G0213
- SMO234G0048
- SMO239G0118
- SMO266G0027
- SMO266G0056
- SMO270G0023
- SMO298G0044
- SMO347G0534
- SMO348G0089
- SMO351G0095
- SMO351G0536
- SMO356G0109
- SMO356G0468
- SMO358G0432
- SMO358G0449
- SMO361G0007
- SMO364G0191
- SMO364G0452
- SMO365G0026
- SMO367G0543
- SMO367G0771
- SMO367G0968
- SMO367G1093
- SMO367G1146
- SMO367G1282

Protein modification > acetylation (11):
SMO114G0115 SMO117G0137 SMO118G0064 SMO134G0014 SMO137G0156 SMO146G0253 SMO174G0034 SMO266G0054 SMO347G0535 SMO356G0009 SMO364G0531

Protein modification > lipidation (37):
SMO108G0001, SMO108G0002, SMO108G0003, SMO108G0004, SMO108G0005, SMO116G0097, SMO116G0486, SMO118G0414, SMO119G0327, SMO134G0274, SMO137G0277, SMO172G0207, SMO172G0226, SMO174G0201, SMO174G0204, SMO203G0184, SMO228G0032, SMO229G0017, SMO232G0013, SMO241G0031, SMO244G0055, SMO259G0015, SMO259G0021, SMO259G0024, SMO259G0028,
SMO259G0038, SMO259G0051, SMO259G0055, SMO270G0127, SMO313G0001, SMO351G0301, SMO353G0094, SMO353G0187, SMO356G0549, SMO358G0075, SMO367G0314, SMO367G0445

Protein modification > phosphorylation (423):
SMO119G0456, SMO367G1145, SMO351G0255, SMO197G0021, SMO165G0025, SMO239G0045, SMO356G0478, SMO358G0645, SMO196G0266, SMO111G0170, SMO203G0068, SMO084G0002, SMO117G0339, SMO332G0014, SMO200G0215, SMO117G0165, SMO228G0048, SMO367G0694, SMO356G0019, SMO356G0494, SMO119G0432, SMO340G0300, SMO351G0080, SMO367G0274, SMO340G0302,
SMO143G0063, SMO307G0079, SMO347G0229, SMO116G0005, SMO364G0342, SMO174G0063, SMO115G0188, SMO266G0104, SMO334G0068, SMO364G0025, SMO361G0813, SMO143G0005, SMO169G0284, SMO141G0061, SMO197G0044, SMO327G0006, SMO228G0190, SMO119G0504, SMO144G0103, SMO141G0092, SMO356G0704, SMO200G0246, SMO353G0224, SMO347G0214, SMO347G0304,
SMO367G0689, SMO118G0326, SMO364G0747, SMO114G0036, SMO115G0215, SMO174G0257, SMO347G0121, SMO117G0195, SMO115G0052, SMO117G0196, SMO118G0159, SMO331G0052, SMO367G1172, SMO356G0127, SMO356G0040, SMO364G0528, SMO172G0168, SMO116G0195, SMO348G0044, SMO334G0110, SMO347G0117, SMO134G0105, SMO119G0421, SMO137G0265, SMO141G0278,
SMO167G0021, SMO358G0361, SMO081G0001, SMO356G0410, SMO351G0366, SMO239G0032, SMO337G0065, SMO347G0297, SMO356G0517, SMO361G0134, SMO116G0297, SMO115G0332, SMO134G0183, SMO172G0017, SMO200G0074, SMO356G0080, SMO352G0091, SMO353G0164, SMO116G0359, SMO223G0012, SMO367G0988, SMO201G0131, SMO238G0024, SMO364G0105, SMO134G0194,
SMO358G0187, SMO353G0241, SMO134G0038, SMO200G0029, SMO348G0067, SMO143G0051, SMO358G0473, SMO367G0159, SMO325G0001, SMO364G0712, SMO116G0338, SMO119G0153, SMO232G0019, SMO347G0237, SMO340G0093, SMO111G0148, SMO172G0056, SMO356G0434, SMO145G0052, SMO163G0086, SMO361G0471, SMO133G0013, SMO164G0223, SMO353G0262, SMO331G0051,
SMO364G0096, SMO361G0417, SMO339G0072, SMO197G0030, SMO365G0035, SMO348G0065, SMO351G0350, SMO114G0061, SMO367G0905, SMO172G0127, SMO347G0149, SMO119G0258, SMO172G0007, SMO118G0127, SMO235G0007, SMO141G0194, SMO358G0077, SMO119G0419, SMO329G0025, SMO164G0142, SMO198G0068, SMO361G0538, SMO364G0073, SMO116G0404, SMO010G0012,
SMO348G0014, SMO348G0094, SMO174G0258, SMO174G0193, SMO347G0315, SMO167G0039, SMO351G0415, SMO134G0223, SMO164G0025, SMO203G0140, SMO145G0042, SMO169G0133, SMO196G0052, SMO334G0129, SMO174G0237, SMO356G0290, SMO143G0183, SMO147G0359, SMO118G0519, SMO367G0852, SMO201G0182, SMO367G0200, SMO171G0103, SMO358G0416, SMO276G0036,
SMO351G0113, SMO203G0265, SMO228G0175, SMO358G0485, SMO145G0168, SMO361G0662, SMO119G0147, SMO358G0515, SMO166G0076, SMO144G0104, SMO358G0060, SMO228G0150, SMO358G0017, SMO232G0124, SMO164G0078, SMO353G0165, SMO244G0080, SMO353G0167, SMO196G0151, SMO203G0227, SMO351G0064, SMO347G0077, SMO203G0214, SMO143G0296, SMO367G0646,
SMO367G1137, SMO358G0591, SMO259G0035, SMO196G0030, SMO358G0317, SMO116G0101, SMO356G0282, SMO174G0002, SMO356G0095, SMO271G0132, SMO134G0188, SMO169G0298, SMO356G0285, SMO340G0254, SMO014G0014, SMO118G0256, SMO115G0202, SMO367G0424, SMO236G0120, SMO092G0002, SMO119G0364, SMO244G0009, SMO361G0768, SMO146G0290, SMO169G0305,
SMO116G0355, SMO356G0010, SMO358G0329, SMO119G0074, SMO361G0712, SMO223G0024, SMO347G0220, SMO134G0045, SMO144G0173, SMO134G0291, SMO364G0095, SMO141G0132, SMO364G0292, SMO275G0017, SMO111G0001, SMO364G0883, SMO228G0057, SMO334G0029, SMO145G0249, SMO143G0194, SMO347G0046, SMO329G0043, SMO172G0128, SMO367G0682, SMO145G0095,
SMO203G0164, SMO145G0230, SMO364G0774, SMO329G0032, SMO270G0105, SMO195G0038, SMO340G0087, SMO196G0041, SMO351G0475, SMO141G0253, SMO276G0002, SMO367G0709, SMO197G0074, SMO356G0621, SMO347G0298, SMO358G0107, SMO144G0049, SMO292G0024, SMO203G0211, SMO353G0376, SMO147G0149, SMO228G0193, SMO144G0079, SMO139G0058, SMO145G0070,
SMO307G0069, SMO118G0130, SMO347G0125, SMO365G0007, SMO169G0229, SMO365G0001, SMO358G0735, SMO119G0320, SMO146G0128, SMO347G0059, SMO196G0160, SMO166G0044, SMO165G0145, SMO147G0081, SMO116G0416, SMO203G0017, SMO367G1308, SMO347G0274, SMO271G0124, SMO141G0301, SMO339G0009, SMO367G0714, SMO115G0306, SMO172G0076, SMO351G0230,
SMO201G0239, SMO334G0135, SMO116G0208, SMO356G0483, SMO139G0068, SMO337G0031, SMO201G0232, SMO353G0370, SMO259G0026, SMO111G0046, SMO118G0294, SMO203G0262, SMO141G0016, SMO117G0323, SMO337G0117, SMO301G0033, SMO358G0510, SMO232G0125, SMO134G0051, SMO145G0098, SMO169G0012, SMO169G0142, SMO116G0224, SMO196G0262, SMO137G0015,
SMO147G0018, SMO337G0023, SMO358G0686, SMO367G0332, SMO238G0022, SMO266G0001, SMO147G0308, SMO329G0075, SMO196G0074, SMO116G0378, SMO119G0089, SMO137G0387, SMO164G0047, SMO111G0117, SMO361G0541, SMO365G0022, SMO364G0188, SMO200G0169, SMO337G0044, SMO145G0297, SMO146G0326, SMO351G0445, SMO118G0474, SMO167G0059, SMO361G0324,
SMO266G0102, SMO367G0324, SMO174G0234, SMO364G0232, SMO169G0111, SMO351G0156, SMO358G0069, SMO358G0530, SMO351G0517, SMO133G0005, SMO347G0633, SMO358G0421, SMO356G0554, SMO174G0116, SMO358G0056, SMO367G0158, SMO143G0106, SMO351G0387, SMO137G0144, SMO367G1047, SMO116G0491, SMO356G0218, SMO356G0530, SMO244G0095, SMO139G0020,
SMO147G0219, SMO304G0050, SMO331G0044, SMO361G0595, SMO143G0153, SMO146G0187, SMO348G0072, SMO364G0501, SMO266G0080, SMO365G0033, SMO119G0274, SMO239G0195, SMO145G0181, SMO143G0289, SMO351G0357, SMO347G0249, SMO146G0353, SMO367G0096, SMO259G0005, SMO116G0269, SMO334G0019, SMO347G0104, SMO367G0097, SMO196G0189, SMO364G0553,
SMO361G0704, SMO358G0670, SMO301G0003, SMO134G0203, SMO117G0291, SMO164G0175, SMO364G0752, SMO118G0115, SMO347G0621, SMO348G0070, SMO356G0582, SMO174G0191, SMO351G0657, SMO119G0277, SMO116G0459, SMO364G0154, SMO144G0053, SMO115G0162, SMO307G0009, SMO118G0241, SMO358G0651, SMO200G0234, SMO266G0109

Protein modification > ADP-ribosylation (6):
- SMO364G0163
- SMO351G0652
- SMO367G0269
- SMO353G0427
- SMO364G0756
- SMO118G0342

Protein modification > tyrosine sulfation (1):
SMO134G0053

Protein modification > S-nitrosylation (1):
- SMO144G0150

Protein modification > S-glutathionylation (8):
- SMO119G0056
- SMO141G0116
- SMO146G0263
- SMO230G0002
- SMO329G0099
- SMO347G0071
- SMO358G0061
- SMO367G1112

Protein modification > hydroxylation (6):
SMO115G0008, SMO141G0004, SMO347G0288, SMO351G0111, SMO351G0461, SMO356G0452

Identifier: 18
Child terms with annotated genes: Protein modification > glycosylation (66); Protein modification > methylation (10); Protein modification > targeting peptide maturation (40); Protein modification > cysteine disulfide formation (16); Protein modification > protein folding (44); Protein modification > acetylation (11); Protein modification > lipidation (37); Protein modification > phosphorylation (423); Protein modification > ADP-ribosylation (6); Protein modification > tyrosine sulfation (1); Protein modification > S-nitrosylation (1); Protein modification > S-glutathionylation (8); Protein modification > hydroxylation (6)
